Lipid IV(A) biosynthesis in Crocosphaera watsonii WH 8501

Class: Glycolipid biosynthesis. Proteins placed by automatic annotation (unreviewed entries).

Sub-pathway: lipid IV(A) from (3R)-3-hydroxytetradecanoyl-[acyl-carrier-protein] and UDP-N-acetyl-alpha-D-glucosamine
Step 1 of 6: acyl-[acyl-carrier-protein]--UDP-N-acetylglucosamine O-acyltransferase (EC 2.3.1.129). Genes: lpxA (CwatDRAFT_3971, Q4C400)
  a (3R)-hydroxyacyl-[ACP] + UDP-N-acetyl-alpha-D-glucosamine = a UDP-3-O-[(3R)-3-hydroxyacyl]-N-acetyl-alpha-D-glucosamine + holo-[ACP] [RHEA:67812]
Step 2 of 6: UDP-3-O-acyl-N-acetylglucosamine deacetylase (EC 3.5.1.108). Genes: lpxC (CwatDRAFT_3062, Q4BYY8)
  a UDP-3-O-[(3R)-3-hydroxyacyl]-N-acetyl-alpha-D-glucosamine + H2O = a UDP-3-O-[(3R)-3-hydroxyacyl]-alpha-D-glucosamine + acetate [RHEA:67816]
